Organism: Oryza sativa ssp. japonica
Source: MapMan bin assignment (PLAZA 5.0)

Cystathionine gamma-synthase (4):
LOC4348560, LOC107276273, LOC4332956, LOC4348561

Cystathionine beta-lyase (2):
- LOC107275791 (cystathionine beta-lyase, chloroplastic)
- LOC4340283 (cystathionine beta-lyase, chloroplastic)

MapMan bin: Amino acid metabolism > biosynthesis > aspartate family > aspartate-derived amino acids > methionine > transsulfuration pathway
Identifier: 4.1.2.2.6.1
Parent bin: Amino acid metabolism > biosynthesis > aspartate family > aspartate-derived amino acids > methionine
Child terms with annotated genes: Amino acid metabolism > biosynthesis > aspartate family > aspartate-derived amino acids > methionine > transsulfuration pathway > cystathionine gamma-synthase (4); Amino acid metabolism > biosynthesis > aspartate family > aspartate-derived amino acids > methionine > transsulfuration pathway > cystathionine beta-lyase (2)
